IMP biosynthesis via de novo pathway in Dicentrarchus labrax

Class: Purine metabolism. Proteins placed by automatic annotation (unreviewed entries).

Sub-pathway: 5-amino-1-(5-phospho-D-ribosyl)imidazole from N(2)-formyl-N(1)-(5-phospho-D-ribosyl)glycinamide
Step 2 of 2: phosphoribosylformylglycinamidine cyclo-ligase (EC 6.3.3.1); phosphoribosylamine--glycine ligase (EC 6.3.4.13); phosphoribosylglycinamide formyltransferase 1 (EC 2.1.2.2). Genes: ENSDLAG00005010799.2 (A0A8C4ESU4)
  2-formamido-N(1)-(5-O-phospho-beta-D-ribosyl)acetamidine + ATP = 5-amino-1-(5-phospho-beta-D-ribosyl)imidazole + ADP + phosphate + H(+) [RHEA:23032]
  5-phospho-beta-D-ribosylamine + glycine + ATP = N(1)-(5-phospho-beta-D-ribosyl)glycinamide + ADP + phosphate + H(+) [RHEA:17453]
  N(1)-(5-phospho-beta-D-ribosyl)glycinamide + (6R)-10-formyltetrahydrofolate = N(2)-formyl-N(1)-(5-phospho-beta-D-ribosyl)glycinamide + (6S)-5,6,7,8-tetrahydrofolate + H(+) [RHEA:15053]

Sub-pathway: IMP from 5-formamido-1-(5-phospho-D-ribosyl)imidazole-4-carboxamide
Step 1 of 1: IMP cyclohydrolase (EC 3.5.4.10); phosphoribosylaminoimidazolecarboxamide formyltransferase (EC 2.1.2.3). Genes: atic (A0A8C4HXG2)
  IMP + H2O = 5-formamido-1-(5-phospho-D-ribosyl)imidazole-4-carboxamide [RHEA:18445]
  (6R)-10-formyltetrahydrofolate + 5-amino-1-(5-phospho-beta-D-ribosyl)imidazole-4-carboxamide = 5-formamido-1-(5-phospho-D-ribosyl)imidazole-4-carboxamide + (6S)-5,6,7,8-tetrahydrofolate [RHEA:22192]
  10-formyldihydrofolate + 5-amino-1-(5-phospho-beta-D-ribosyl)imidazole-4-carboxamide = 5-formamido-1-(5-phospho-D-ribosyl)imidazole-4-carboxamide + 7,8-dihydrofolate [RHEA:59144]

Sub-pathway: N(1)-(5-phospho-D-ribosyl)glycinamide from 5-phospho-alpha-D-ribose 1-diphosphate
Step 1 of 2: amidophosphoribosyltransferase (EC 2.4.2.14). Genes: ppat (A0A8C4F291)
  5-phospho-beta-D-ribosylamine + L-glutamate + diphosphate = 5-phospho-alpha-D-ribose 1-diphosphate + L-glutamine + H2O [RHEA:14905]

Not placed at a step:
Other members. Genes: paics (A0A8C4EZ07), pfas (A0A8C4HLA2)
